CDP-diacylglycerol biosynthesis in Kocuria soli

Class: Phospholipid metabolism. Proteins placed by automatic annotation (unreviewed entries).

Sub-pathway: CDP-diacylglycerol from sn-glycerol 3-phosphate
Step 3 of 3: phosphatidate cytidylyltransferase (EC 2.7.7.41). Genes: EDL96_09685 (A0A3N3ZRL8), EDL96_03835 (A0A3N3ZZF9)
  a 1,2-diacyl-sn-glycero-3-phosphate + CTP + H(+) = a CDP-1,2-diacyl-sn-glycerol + diphosphate [RHEA:16229]
